D-alanine biosynthesis in Psittacicella gerlachiana

Class: Amino-acid biosynthesis. Proteins placed by automatic annotation (unreviewed entries).

Sub-pathway: D-alanine from L-alanine
Step 1 of 1: alanine racemase (EC 5.1.1.1). Genes: alr (CKF59_07155, A0A3A1Y1L0)
  L-alanine = D-alanine [RHEA:20249]
